AGORA2 Lactobacillus gasseri MV 22: Methionine and cysteine metabolism
Organism: Lactobacillus gasseri MV 22
4 reactions and 4 genes.
Reactions are grouped by the subsystem they have in other AGORA2 strains.

1. S-adenosylhomocysteine nucleosidase reversible (AHCYSNS_r), EC 3.2.2.9
   S-Adenosyl-L-homocysteine + H2O <-> Adenine + S-Ribosyl-L-homocysteine  (cytoplasm)
   Genes: Lactobacillus_gasseri_MV_22__.RAST.CDS.659 and Lactobacillus_gasseri_MV_22__.RAST.CDS.659

2. S-ribosylhomocysteine cleavage enzyme (RHCCE), EC 4.4.1.21
   S-Ribosyl-L-homocysteine -> 4,5-dihydroxy-2,3-pentanedione + L-homocysteine  (cytoplasm)
   Genes: Lactobacillus_gasseri_MV_22__.RAST.CDS.247

3. L-methionine-S-oxide reductase, reversible (METSOXR1r), EC 1.8.4.13, 1.8.4.14
   L-Methionine Sulfoxide + Reduced thioredoxin <-> H2O + L-methionine + Oxidized thioredoxin  (cytoplasm)
   Genes: Lactobacillus_gasseri_MV_22__.RAST.CDS.733

4. Methionine Adenosyltransferase (METAT), EC 2.5.1.6
   ATP + H2O + L-methionine -> S-Adenosyl-L-methionine + phosphate + Diphosphate  (cytoplasm)
   Genes: Lactobacillus_gasseri_MV_22__.RAST.CDS.1320